One subsystem of EMBL GEMs Taylorella equigenitalis ATCC 35865, a genome-scale metabolic model of Taylorella equigenitalis ATCC 35865: 44 reactions and 44 genes.
The model file names no subsystems; reactions are grouped by the subsystem or pathway that their identifiers have in BiGG, VMH, KEGG or MetaCyc, so a group may be only a fragment of its pathway.

1. 2 Phosphoglycolate transport inout via proton symport
   H+ [extracellular space] + 2-Phosphoglycolate [extracellular space] <=> 2-Phosphoglycolate [cytosol] + H+ [cytosol]

2. L aspartate reversible transport via proton symport
   L-Aspartate [extracellular space] + H+ [extracellular space] <=> L-Aspartate [cytosol] + H+ [cytosol]
   Genes: EL142_RS07080

3. COAt
   CoA [extracellular space] <=> CoA [cytosol]

4. Cobalt (Co+2) transport via diffusion (extracellular to cytoplasm)
   Co2+ [cytosol] <=> Co2+ [extracellular space]

5. Copper export via ATPase, EC 3.6.3.4
   ATP [cytosol] + Cu2+ [cytosol] + H2O [cytosol] => ADP [cytosol] + H+ [cytosol] + Phosphate [cytosol] + Cu2+ [extracellular space]
   Genes: EL142_RS07550

6. D-alanine transport via proton symport
   D-Alanine [extracellular space] + H+ [extracellular space] <=> D-Alanine [cytosol] + H+ [cytosol]
   Genes: EL142_RS05770

7. Dipeptide transport via ABC system  cgly
   ATP [cytosol] + H2O [cytosol] + Cys-Gly [extracellular space] => ADP [cytosol] + Cys-Gly [cytosol] + H+ [cytosol] + Phosphate [cytosol]
   Genes: EL142_RS07980 and WP_014839987.1 and EL142_RS07975 and WP_044954020.1

8. D-serine transport via proton symport
   H+ [extracellular space] + D-Serine [extracellular space] <=> H+ [cytosol] + D-Serine [cytosol]
   Genes: EL142_RS05770

9. Iron (II) transport via ABC system
   ATP [cytosol] + H2O [cytosol] + Fe2+ [extracellular space] => ADP [cytosol] + Fe2+ [cytosol] + H+ [cytosol] + Phosphate [cytosol]
   Genes: obgE or hflX or ychF

10. D-fructose transport via PEP:Pyr PTS
   Phosphoenolpyruvate [cytosol] + D-Fructose [extracellular space] => D-Fructose 1-phosphate [cytosol] + Pyruvate [cytosol]
   Genes: ptsP and EL142_RS05325 and ptsN

11. Fumarate reversible transport via symport
   Fumarate [extracellular space] + H+ [extracellular space] <=> Fumarate [cytosol] + H+ [cytosol]
   Genes: EL142_RS07080

12. Glucose 1 phosphate transport via phosphate antiport
   2 Phosphate [cytosol] + D-Glucose 1-phosphate [extracellular space] => D-Glucose 1-phosphate [cytosol] + 2 Phosphate [extracellular space]

13. L glutamate transport via proton symport  reversible
   L-Glutamate [extracellular space] + H+ [extracellular space] <=> L-Glutamate [cytosol] + H+ [cytosol]
   Genes: EL142_RS07080 or EL142_RS03355 or gltS

14. Na+/glutamate symport
   L-Glutamate [extracellular space] + Sodium [extracellular space] => L-Glutamate [cytosol] + Sodium [cytosol]
   Genes: EL142_RS07080 or EL142_RS03355

15. Glycine transport via ABC system
   ATP [cytosol] + H2O [cytosol] + Glycine [periplasm] => ADP [cytosol] + Glycine [cytosol] + H+ [cytosol] + Phosphate [cytosol]
   Genes: EL142_RS00820 and EL142_RS00825 and EL142_RS00830 and EL142_RS01735

16. Hexadecanoate transport via proton symport
   H+ [periplasm] + Hexadecanoate (n-C16:0) [periplasm] => H+ [cytosol] + Hexadecanoate (n-C16:0) [cytosol]

17. L-histidine transport via ABC system, EC 3.6.3.21
   ATP [cytosol] + H2O [cytosol] + L-Histidine [extracellular space] => ADP [cytosol] + H+ [cytosol] + L-Histidine [cytosol] + Phosphate [cytosol]
   Genes: EL142_RS00075 and hisM and EL142_RS00085 and EL142_RS01410

18. Indoleacetaldehyde transport  extracellular
   Indole 3 acetaldehyde [cytosol] <=> Indole 3 acetaldehyde [extracellular space]

19. Inositol transport in via proton symport
   H+ [extracellular space] + Myo-Inositol [extracellular space] <=> H+ [cytosol] + Myo-Inositol [cytosol]

20. Malate HNa lactate antiporter
   L-Lactate [cytosol] + Sodium [cytosol] + 2 H+ [extracellular space] + L-Malate [extracellular space] => 2 H+ [cytosol] + L-Malate [cytosol] + L-Lactate [extracellular space] + Sodium [extracellular space]
   Genes: nhaC

21. L malate reversible transport via proton symport
   H+ [extracellular space] + L-Malate [extracellular space] <=> H+ [cytosol] + L-Malate [cytosol]
   Genes: EL142_RS07080

22. Na+/malate symporter
   L-Malate [extracellular space] + Sodium [extracellular space] => L-Malate [periplasm] + Sodium [periplasm]

23. D-mannose transport via PEP:Pyr PTS
   Phosphoenolpyruvate [cytosol] + D-Mannose [extracellular space] => D-Mannose 6-phosphate [cytosol] + Pyruvate [cytosol]
   Genes: ptsN

24. L-methionine transport via ABC system
   ATP [cytosol] + H2O [cytosol] + L-Methionine [extracellular space] => ADP [cytosol] + H+ [cytosol] + L-Methionine [cytosol] + Phosphate [cytosol]
   Genes: EL142_RS07670 and EL142_RS07675 and EL142_RS03400

25. Magnesium transport in/out via permease (no H+)
   Magnesium [extracellular space] => Magnesium [cytosol]
   Genes: mgtE

26. Manganese transport in via proton symport
   H+ [extracellular space] + Mn2+ [extracellular space] => H+ [cytosol] + Mn2+ [cytosol]

27. Sodium proton antiporter (H:NA is 2)
   Sodium [cytosol] + 2 H+ [extracellular space] => 2 H+ [cytosol] + Sodium [extracellular space]
   Genes: EL142_RS07525

28. Nickel transport via ABC system, EC 3.6.3.24
   ATP [cytosol] + H2O [cytosol] + Nickel [extracellular space] => ADP [cytosol] + H+ [cytosol] + Nickel [cytosol] + Phosphate [cytosol]

29. O-antigen unit (O5) translocase
   H+ [periplasm] + Undecaprenyl diphosphate galactose-rhamnose-mannose-abequose-acetyl [cytosol] => H+ [cytosol] + Undecaprenyl diphosphate galactose-rhamnose-mannose-abequose-acetyl [periplasm]

30. O-antigen unit (O5) translocase
   Undecaprenyl diphosphate galactose-rhamnose-mannose-abequose-acetyl [periplasm] => Undecaprenyl diphosphate galactose-rhamnose-mannose-abequose-acetyl [extracellular space]

31. Octadecanoate transport via proton symport
   H+ [periplasm] + Octadecanoate (n-C18:0) [periplasm] => H+ [cytosol] + Octadecanoate (n-C18:0) [cytosol]
   Genes: EL142_RS07270

32. Octadecenoate transport via proton symport
   H+ [periplasm] + Octadecenoate (n-C18:1) [periplasm] => H+ [cytosol] + Octadecenoate (n-C18:1) [cytosol]
   Genes: EL142_RS07270

33. Phosphate transport via ABC system, EC 3.6.3.27
   ATP [cytosol] + H2O [cytosol] + Phosphate [extracellular space] => ADP [cytosol] + H+ [cytosol] + 2 Phosphate [cytosol]
   Genes: pstB and pstA and pstC and pstS

34. D O Phosphoserine transport inout via proton symport
   H+ [extracellular space] + D-O-Phosphoserine [extracellular space] <=> H+ [cytosol] + D-O-Phosphoserine [cytosol]

35. Putrescine transport via ABC system, EC 3.6.3.31
   ATP [cytosol] + H2O [cytosol] + Putrescine [extracellular space] => ADP [cytosol] + H+ [cytosol] + Phosphate [cytosol] + Putrescine [cytosol]
   Genes: EL142_RS03470 and EL142_RS03480 and EL142_RS03465 and EL142_RS03475

36. L-serine transport via ABC system (periplasm)
   ATP [cytosol] + H2O [cytosol] + L-Serine [periplasm] => ADP [cytosol] + H+ [cytosol] + Phosphate [cytosol] + L-Serine [cytosol]

37. Sulfur diffusion
   Sulfur [extracellular space] <=> Sulfur [cytosol]
   Genes: none (spontaneous)

38. Sulfate transport via ABC system, EC 3.6.3.25
   ATP [cytosol] + H2O [cytosol] + Sulfate [extracellular space] => ADP [cytosol] + H+ [cytosol] + Phosphate [cytosol] + Sulfate [cytosol]

39. Tartrate/succinate antiporter
   Succinate [cytosol] + L-tartrate [extracellular space] <=> L-tartrate [cytosol] + Succinate [extracellular space]
   Genes: EL142_RS01275

40. Taurine transport via ABC system, EC 3.6.3.36
   ATP [cytosol] + H2O [cytosol] + Taurine [extracellular space] => ADP [cytosol] + H+ [cytosol] + Phosphate [cytosol] + Taurine [cytosol]
   Genes: EL142_RS03320 and EL142_RS03315 and WP_014840316.1

41. Thymine transport inout via proton symport
   H+ [extracellular space] + Thymine [extracellular space] <=> H+ [cytosol] + Thymine [cytosol]

42. Tetradecanoate transport via proton symport
   H+ [periplasm] + Tetradecanoate (n-C14:0) [periplasm] => H+ [cytosol] + Tetradecanoate (n-C14:0) [cytosol]

43. Uracil transport in via proton symport
   H+ [extracellular space] + Uracil [extracellular space] => H+ [cytosol] + Uracil [cytosol]
   Genes: EL142_RS06000

44. Zinc transport out via antiport
   Zinc [cytosol] + H+ [extracellular space] + Potassium [extracellular space] => H+ [cytosol] + Potassium [cytosol] + Zinc [extracellular space]
   Genes: dmeF

Subsystem: Transport